Organism: Rhodinocichla rosea. Proteins placed by automatic annotation (unreviewed entries).

Sub-pathway: D-glyceraldehyde 3-phosphate and beta-D-fructose 6-phosphate from D-ribose 5-phosphate and D-xylulose 5-phosphate (non-oxidative stage)
Step 2 of 3: transaldolase (EC 2.2.1.2). Genes: Taldo1 (RHOROS_R10461, A0A7K8SE98)
  D-sedoheptulose 7-phosphate + D-glyceraldehyde 3-phosphate = D-erythrose 4-phosphate + beta-D-fructose 6-phosphate [RHEA:17053]

Sub-pathway: D-ribulose 5-phosphate from D-glucose 6-phosphate (oxidative stage)
Step 2 of 3: 6-phosphogluconolactonase (EC 3.1.1.31). Genes: Pgls_0 (RHOROS_R07286, A0A7K8SEQ2)
  6-phospho-D-glucono-1,5-lactone + H2O = 6-phospho-D-gluconate + H(+) [RHEA:12556]
Step 3 of 3: phosphogluconate dehydrogenase (NADP(+)-dependent, decarboxylating) (EC 1.1.1.44). Genes: Pgd (RHOROS_R06792, A0A7K8S3L7)
  6-phospho-D-gluconate + NADP(+) = D-ribulose 5-phosphate + CO2 + NADPH [RHEA:10116]

Not placed at a step:
Other members. Genes: Rpia (RHOROS_R07027, A0A7K8RS89), H6pd (RHOROS_R06787, A0A7K8S3K5)

Pathway: pentose phosphate pathway (carbohydrate degradation) in Rhodinocichla rosea.
